Organism: Aquipseudomonas ullengensis. Proteins placed by automatic annotation (unreviewed entries).

Sub-pathway: protoheme from protoporphyrin-IX
Step 1 of 1: protoporphyrin ferrochelatase (EC 4.98.1.1); coproporphyrin ferrochelatase (EC 4.99.1.9). Genes: hemH (H3H51_11920, A0A7W4LMH3)
  heme b + 2 H(+) = protoporphyrin IX + Fe(2+) [RHEA:22584]
  Fe-coproporphyrin III + 2 H(+) = coproporphyrin III + Fe(2+) [RHEA:49572]

Not placed at a step:
Other members. Genes: H3H51_03275 (A0A7W4Q948)

Pathway: protoheme biosynthesis (porphyrin-containing compound metabolism) in Aquipseudomonas ullengensis.
